Carbohydrate-active enzymes of one genome, by CAZy family (locus or protein name [GenBank protein]).
Glycoside Hydrolases (GH) in 42 proteins; GlycosylTransferases (GT) in 43 proteins; Carbohydrate Esterases (CE) in 3 proteins; Carbohydrate-Binding Modules (CBM) in 9 proteins

GH1 (2): BM527_18885 [APD87992.1]; BM527_17875 [APD87814.1]
GH2 (2): BM527_01155 [APD88031.1]; BM527_01330 (LacZ) [APD84842.1]
GH3 (3): BM527_02330 [APD85021.1]; BM527_17865 [APD87812.1]; BM527_07815 [APD88137.1]
GH8 (1): BM527_15835 [APD87441.1]
GH13 (7): BM527_12035 [APD86762.1]; BM527_17450 [APD87735.1]; BM527_11625 [APD86687.1]; BM527_10335 [APD86450.1]; BM527_09340 [APD86269.1]; BM527_09345 [APD86270.1]; BM527_09355 [APD86272.1]
GH16 (3): BM527_14410 [APD87189.1]; BM527_17850 [APD88285.1]; BM527_12670 [APD88214.1]
GH20 (1): BM527_13865 [APD87089.1]
GH23 (2): BM527_02470 [APD85045.1]; BM527_04435 [APD85391.1]
GH23+CBM50+CBM50+CBM50 (1): BM527_11565 [APD86676.1]
GH31 (2): BM527_17805 [APD87802.1]; BM527_18375 [APD87901.1]
GH68 (1): BM527_03770 [APD88076.1]
GH73 (1): BM527_04685 [APD85434.1]
GH77 (1): BM527_11355 [APD86637.1]
GH97 (1): BM527_15145 [APD88255.1]
GH103 (2): BM527_11950 [APD86746.1]; BM527_01740 [APD84911.1]
GH147 (1): BM527_01145 [APD84807.1]
GH158 (1): BM527_14420 [APD88240.1]
GH171 (1): BM527_02340 [APD85023.1]
GH186 (1): BM527_18500 [APD87921.1]
GHnc (5): BM527_05730 [APD85629.1]; BM527_05870 [APD85651.1]; BM527_09900 [APD88171.1]; BM527_08215 [APD86069.1]; BM527_08800 [APD86173.1]
GT1 (1): BM527_00920 [APD84765.1]
GT2 (12): BM527_04225 [APD85355.1]; BM527_16505 [APD87562.1]; BM527_18495 [APD87920.1]; BM527_15845 [APD87443.1]; BM527_16375 [APD87538.1]; BM527_16625 [APD87586.1]; BM527_11425 [APD86651.1]; BM527_13215 [APD86967.1]; BM527_03310 [APD85194.1]; BM527_04220 [APD85354.1]; BM527_13155 (fragment) [APD88222.1]; BM527_16410 [APD87544.1]
GT4 (10): BM527_16630 [APD87587.1]; BM527_16415 [APD87545.1]; BM527_13160 [APD86958.1]; BM527_16525 [APD87566.1]; BM527_13180 [APD86961.1]; BM527_13185 [APD88224.1]; BM527_13220 [APD86968.1]; BM527_16465 [APD87554.1]; BM527_01670 [APD84899.1]; BM527_13140 [APD86955.1]
GT4+GT4 (1): BM527_16520 [APD87565.1]
GT5 (1): BM527_01345 [APD88033.1]
GT9 (2): BM527_01675 [APD84900.1]; BM527_00320 [APD84652.1]
GT19 (1): BM527_04390 [APD85384.1]
GT25 (2): BM527_00285 [APD84645.1]; BM527_00245 [APD84637.1]
GT28 (1): BM527_14170 [APD87143.1]
GT30 (1): BM527_01680 [APD84901.1]
GT35 (1): BM527_07330 [APD85914.1]
GT51 (2): BM527_01745 [APD84912.1]; BM527_01940 [APD84949.1]
GT81 (1): BM527_10330 [APD86449.1]
GT119 (2): BM527_14175 [APD87144.1]; BM527_08805 [APD86174.1]
GT121 (1): BM527_13190 [APD86962.1]
GTnc (4): BM527_16675 [APD87596.1]; BM527_04760 (fragment) [APD85448.1]; BM527_07885 [APD86013.1]; BM527_04820 [APD85459.1]
CE4 (1): BM527_07640 [APD85968.1]
CE9 (1): BM527_13850 [APD87086.1]
CE11 (1): BM527_14140 [APD87137.1]
CBM41+CBM48+GH13 (1): BM527_09315 [APD88165.1]
CBM48+GH13 (2): BM527_11345 [APD86635.1]; BM527_11350 [APD86636.1]
CBM50 (3): BM527_00115 [APD88022.1]; BM527_17620 [APD87768.1]; BM527_02515 [APD85054.1]
CBMnc (1): BM527_18340 [APD87895.1]

The entry described above is Alteromonas sp. Mex14.